Paraburkholderia_fungorum_MAG_07_testmultiplegenomes (TheMEMOLab/SalmonMicrobialGenomeAtlas_SMGA): Vitamin B6 metabolism
Organism: Paraburkholderia fungorum
10 reactions and 8 genes.
The model file names no subsystems; reactions are grouped by the subsystem or pathway that their identifiers have in BiGG, VMH, KEGG or MetaCyc, so a group may be only a fragment of its pathway.

1. Pyridoxine NADP plus 4 oxidoreductase (R_rxn01249), EC 1.1.1.65
   NADP+ + Pyridoxine <=> H+ + NADPH + Pyridoxal  (cytosol)
   Genes: Paraburkholderia_fungorum_MAG_07__testmultiplegenomes.RAST.CDS.1141

2. ATP pyridoxal 5 phosphotransferase (R_rxn00124), EC 2.7.1.35
   ATP + Pyridoxal => H+ + ADP + Pyridoxal 5'-phosphate  (cytosol)
   Genes: Paraburkholderia_fungorum_MAG_07__testmultiplegenomes.RAST.CDS.9087

3. ATP pyridoxine 5 phosphotransferase (R_rxn01396), EC 2.7.1.-, 2.7.1.35
   ATP + Pyridoxine => H+ + ADP + Pyridoxine 5'-phosphate  (cytosol)
   Genes: Paraburkholderia_fungorum_MAG_07__testmultiplegenomes.RAST.CDS.9087

4. Pyridoxine 5 phosphate oxygen oxidoreductase (R_rxn00209), EC 1.4.3.5
   O2 + Pyridoxine 5'-phosphate => Hydrogen peroxide + Pyridoxal 5'-phosphate  (cytosol)
   Genes: Paraburkholderia_fungorum_MAG_07__testmultiplegenomes.RAST.CDS.6968

5. ATP pyridoxal 5 phosphotransferase (R_rxn01807), EC 2.7.1.35
   ATP + Pyridoxamine => H+ + ADP + Pyridoxamine 5'-phosphate  (cytosol)
   Genes: Paraburkholderia_fungorum_MAG_07__testmultiplegenomes.RAST.CDS.9087

6. Pyridoxamine 5 phosphate oxygen oxidoreductase deaminating (R_rxn00208), EC 1.4.3.5
   H2O + O2 + Pyridoxamine 5'-phosphate => Ammonium + Hydrogen peroxide + Pyridoxal 5'-phosphate  (cytosol)
   Genes: Paraburkholderia_fungorum_MAG_07__testmultiplegenomes.RAST.CDS.6968

7. O Phospho 4 hydroxy L threonine 2 oxoglutarate aminotransferase (R_rxn03445), EC 2.6.1.52
   2-Oxoglutarate + O-Phospho-4-hydroxy-L-threonine <=> L-Glutamate + 2-Oxo-3-hydroxy-4-phosphobutanoate  (cytosol)
   Genes: Paraburkholderia_fungorum_MAG_07__testmultiplegenomes.RAST.CDS.9300

8. O Phospho 4 hydroxy L threonine phospho lyase adding water (R_rxn03446), EC 4.2.3.1
   H2O + O-Phospho-4-hydroxy-L-threonine => Phosphate + 4-Hydroxy-L-threonine  (cytosol)
   Genes: Paraburkholderia_fungorum_MAG_07__testmultiplegenomes.RAST.CDS.8058

9. NAD dependent threonine 4 phosphate dehydrogenase (R_rxn03951), EC 1.1.1.262
   NAD+ + O-Phospho-4-hydroxy-L-threonine <=> H+ + NADH + amopbut_L  (cytosol)
   Genes: Paraburkholderia_fungorum_MAG_07__testmultiplegenomes.RAST.CDS.3830 or Paraburkholderia_fungorum_MAG_07__testmultiplegenomes.RAST.CDS.6005

10. pyridoxine 5 phosphate synthase (R_rxn04070), EC 2.6.99.2
   1-deoxy-D-xylulose 5-phosphate + 3a2opp => 2 H2O + H+ + Phosphate + Pyridoxine 5'-phosphate  (cytosol)
   Genes: Paraburkholderia_fungorum_MAG_07__testmultiplegenomes.RAST.CDS.6692

Genes: Paraburkholderia_fungorum_MAG_07__testmultiplegenomes.RAST.CDS.9087, Paraburkholderia_fungorum_MAG_07__testmultiplegenomes.RAST.CDS.6968, Paraburkholderia_fungorum_MAG_07__testmultiplegenomes.RAST.CDS.1141, Paraburkholderia_fungorum_MAG_07__testmultiplegenomes.RAST.CDS.9300, Paraburkholderia_fungorum_MAG_07__testmultiplegenomes.RAST.CDS.8058, Paraburkholderia_fungorum_MAG_07__testmultiplegenomes.RAST.CDS.3830, Paraburkholderia_fungorum_MAG_07__testmultiplegenomes.RAST.CDS.6005, Paraburkholderia_fungorum_MAG_07__testmultiplegenomes.RAST.CDS.6692